A KEGG organism pathway
Organism: Weissella diestrammenae (Prokaryotes > Bacteria > Bacilli > Weissella)
The steps and any description are KEGG's general ones. This genome's genes are matched to them by orthology.

Reaction sequence 1
1. Acetyl-[acyl-carrier protein] + Malonyl-[acyl-carrier protein] => Acetoacetyl-[acp]. Acetyl-[acyl-carrier protein] + Malonyl-[acyl-carrier protein] <=> Acetoacetyl-[acp] + CO2 + Acyl-carrier protein (R04355, EC 2.3.1.179). Catalysed by 3-oxoacyl-[acyl-carrier-protein] synthase II: fabF (H9L19_01200).
2. Acetoacetyl-[acp] <=> (3R)-3-Hydroxybutanoyl-[acyl-carrier protein]. (3R)-3-Hydroxybutanoyl-[acyl-carrier protein] + NADP+ <=> Acetoacetyl-[acp] + NADPH + H+ (R04533, EC 1.1.1.100). Catalysed by 3-oxoacyl-[acyl-carrier protein] reductase: H9L19_01205, H9L19_05010.
3. (3R)-3-Hydroxybutanoyl-[acyl-carrier protein] <=> But-2-enoyl-[acyl-carrier protein]. (3R)-3-Hydroxybutanoyl-[acyl-carrier protein] <=> But-2-enoyl-[acyl-carrier protein] + H2O (R04428, EC 4.2.1.59). Catalysed by 3-hydroxyacyl-[acyl-carrier-protein] dehydratase: fabZ (H9L19_01190), fabZ (H9L19_01235).
4. But-2-enoyl-[acyl-carrier protein] <=> Butyryl-[acp]. Butyryl-[acp] + NAD+ <=> But-2-enoyl-[acyl-carrier protein] + NADH + H+ (R04429, EC 1.3.1.9). Catalysed by enoyl-[acyl-carrier protein] reductase II: H9L19_01215.
5. Butyryl-[acp] + Malonyl-[acyl-carrier protein] => 3-Oxohexanoyl-[acp]. Butyryl-[acp] + Malonyl-[acyl-carrier protein] <=> 3-Oxohexanoyl-[acp] + CO2 + Acyl-carrier protein (R04952, EC 2.3.1.179). Catalysed by 3-oxoacyl-[acyl-carrier-protein] synthase II: fabF.
6. 3-Oxohexanoyl-[acp] <=> (3R)-3-Hydroxyhexanoyl-[acyl-carrier protein]. (3R)-3-Hydroxyhexanoyl-[acyl-carrier protein] + NADP+ <=> 3-Oxohexanoyl-[acp] + NADPH + H+ (R04953, EC 1.1.1.100). Catalysed by 3-oxoacyl-[acyl-carrier protein] reductase: H9L19_01205, H9L19_05010.
7. (3R)-3-Hydroxyhexanoyl-[acyl-carrier protein] <=> trans-Hex-2-enoyl-[acp]. (3R)-3-Hydroxyhexanoyl-[acyl-carrier protein] <=> trans-Hex-2-enoyl-[acp] + H2O (R04954, EC 4.2.1.59). Catalysed by 3-hydroxyacyl-[acyl-carrier-protein] dehydratase: fabZ.
8. trans-Hex-2-enoyl-[acp] <=> Hexanoyl-[acp]. Hexanoyl-[acp] + NAD+ <=> trans-Hex-2-enoyl-[acp] + NADH + H+ (R04955, EC 1.3.1.9). Catalysed by enoyl-[acyl-carrier protein] reductase II: H9L19_01215.
9. Hexanoyl-[acp] + Malonyl-[acyl-carrier protein] => 3-Oxooctanoyl-[acp]. Hexanoyl-[acp] + Malonyl-[acyl-carrier protein] <=> 3-Oxooctanoyl-[acp] + CO2 + Acyl-carrier protein (R04957, EC 2.3.1.179). Catalysed by 3-oxoacyl-[acyl-carrier-protein] synthase II: fabF.
10. 3-Oxooctanoyl-[acp] <=> (3R)-3-Hydroxyoctanoyl-[acyl-carrier protein]. (3R)-3-Hydroxyoctanoyl-[acyl-carrier protein] + NADP+ <=> 3-Oxooctanoyl-[acp] + NADPH + H+ (R04536, EC 1.1.1.100). Catalysed by 3-oxoacyl-[acyl-carrier protein] reductase: H9L19_01205, H9L19_05010.
11. (3R)-3-Hydroxyoctanoyl-[acyl-carrier protein] <=> trans-Oct-2-enoyl-[acp]. (3R)-3-Hydroxyoctanoyl-[acyl-carrier protein] <=> trans-Oct-2-enoyl-[acp] + H2O (R04537, EC 4.2.1.59). Catalysed by 3-hydroxyacyl-[acyl-carrier-protein] dehydratase: fabZ.
12. trans-Oct-2-enoyl-[acp] <=> Octanoyl-[acp]. Octanoyl-[acp] + NAD+ <=> trans-Oct-2-enoyl-[acp] + NADH + H+ (R04958, EC 1.3.1.9). Catalysed by enoyl-[acyl-carrier protein] reductase II: H9L19_01215.
13. Octanoyl-[acp] + Malonyl-[acyl-carrier protein] => 3-Oxodecanoyl-[acp]. Octanoyl-[acp] + Malonyl-[acyl-carrier protein] <=> 3-Oxodecanoyl-[acp] + CO2 + Acyl-carrier protein (R04960, EC 2.3.1.179). Catalysed by 3-oxoacyl-[acyl-carrier-protein] synthase II: fabF.
14. 3-Oxodecanoyl-[acp] <=> (3R)-3-Hydroxydecanoyl-[acyl-carrier protein]. (3R)-3-Hydroxydecanoyl-[acyl-carrier protein] + NADP+ <=> 3-Oxodecanoyl-[acp] + NADPH (R04534, EC 1.1.1.100). Catalysed by 3-oxoacyl-[acyl-carrier protein] reductase: H9L19_01205, H9L19_05010.
15. (3R)-3-Hydroxydecanoyl-[acyl-carrier protein] <=> trans-Dec-2-enoyl-[acp]. (3R)-3-Hydroxydecanoyl-[acyl-carrier protein] <=> trans-Dec-2-enoyl-[acp] + H2O (R04535, EC 4.2.1.59). Catalysed by 3-hydroxyacyl-[acyl-carrier-protein] dehydratase: fabZ.
16. trans-Dec-2-enoyl-[acp] <=> Decanoyl-[acp]. Decanoyl-[acp] + NAD+ <=> trans-Dec-2-enoyl-[acp] + NADH + H+ (R04961, EC 1.3.1.9). Catalysed by enoyl-[acyl-carrier protein] reductase II: H9L19_01215.
17. Decanoyl-[acp] + Malonyl-[acyl-carrier protein] => 3-Oxododecanoyl-[acp]. Decanoyl-[acp] + Malonyl-[acyl-carrier protein] <=> 3-Oxododecanoyl-[acp] + CO2 + Acyl-carrier protein (R04963, EC 2.3.1.179). Catalysed by 3-oxoacyl-[acyl-carrier-protein] synthase II: fabF.
18. 3-Oxododecanoyl-[acp] <=> (3R)-3-Hydroxydodecanoyl-[acyl-carrier protein]. (3R)-3-Hydroxydodecanoyl-[acyl-carrier protein] + NADP+ <=> 3-Oxododecanoyl-[acp] + NADPH + H+ (R04964, EC 1.1.1.100). Catalysed by 3-oxoacyl-[acyl-carrier protein] reductase: H9L19_01205, H9L19_05010.
19. (3R)-3-Hydroxydodecanoyl-[acyl-carrier protein] <=> trans-Dodec-2-enoyl-[acp]. (3R)-3-Hydroxydodecanoyl-[acyl-carrier protein] <=> trans-Dodec-2-enoyl-[acp] + H2O (R04965, EC 4.2.1.59). Catalysed by 3-hydroxyacyl-[acyl-carrier-protein] dehydratase: fabZ.
20. trans-Dodec-2-enoyl-[acp] <=> Dodecanoyl-[acyl-carrier protein]. Dodecanoyl-[acyl-carrier protein] + NAD+ <=> trans-Dodec-2-enoyl-[acp] + NADH + H+ (R04724, EC 1.3.1.9). Catalysed by enoyl-[acyl-carrier protein] reductase II: H9L19_01215.
21. Dodecanoyl-[acyl-carrier protein] + Malonyl-[acyl-carrier protein] => 3-Oxotetradecanoyl-[acp]. Dodecanoyl-[acyl-carrier protein] + Malonyl-[acyl-carrier protein] <=> 3-Oxotetradecanoyl-[acp] + CO2 + Acyl-carrier protein (R04726, EC 2.3.1.179). Catalysed by 3-oxoacyl-[acyl-carrier-protein] synthase II: fabF.
22. 3-Oxotetradecanoyl-[acp] <=> (3R)-3-Hydroxytetradecanoyl-[acyl-carrier protein]. (3R)-3-Hydroxytetradecanoyl-[acyl-carrier protein] + NADP+ <=> 3-Oxotetradecanoyl-[acp] + NADPH + H+ (R04566, EC 1.1.1.100). Catalysed by 3-oxoacyl-[acyl-carrier protein] reductase: H9L19_01205, H9L19_05010.
23. (3R)-3-Hydroxytetradecanoyl-[acyl-carrier protein] <=> trans-Tetradec-2-enoyl-[acp]. (3R)-3-Hydroxytetradecanoyl-[acyl-carrier protein] <=> trans-Tetradec-2-enoyl-[acp] + H2O (R04568, EC 4.2.1.59). Catalysed by 3-hydroxyacyl-[acyl-carrier-protein] dehydratase: fabZ.
24. trans-Tetradec-2-enoyl-[acp] <=> Tetradecanoyl-[acp]. Tetradecanoyl-[acp] + NAD+ <=> trans-Tetradec-2-enoyl-[acp] + NADH + H+ (R04966, EC 1.3.1.9). Catalysed by enoyl-[acyl-carrier protein] reductase II: H9L19_01215.
25. Tetradecanoyl-[acp] + Malonyl-[acyl-carrier protein] => 3-Oxohexadecanoyl-[acp]. Tetradecanoyl-[acp] + Malonyl-[acyl-carrier protein] <=> 3-Oxohexadecanoyl-[acp] + CO2 + Acyl-carrier protein (R04968, EC 2.3.1.179). Catalysed by 3-oxoacyl-[acyl-carrier-protein] synthase II: fabF.
26. 3-Oxohexadecanoyl-[acp] <=> (3R)-3-Hydroxypalmitoyl-[acyl-carrier protein]. (3R)-3-Hydroxypalmitoyl-[acyl-carrier protein] + NADP+ <=> 3-Oxohexadecanoyl-[acp] + NADPH + H+ (R04543, EC 1.1.1.100). Catalysed by 3-oxoacyl-[acyl-carrier protein] reductase: H9L19_01205, H9L19_05010.
27. (3R)-3-Hydroxypalmitoyl-[acyl-carrier protein] <=> trans-Hexadec-2-enoyl-[acp]. (3R)-3-Hydroxypalmitoyl-[acyl-carrier protein] <=> trans-Hexadec-2-enoyl-[acp] + H2O (R04544, EC 4.2.1.59). Catalysed by 3-hydroxyacyl-[acyl-carrier-protein] dehydratase: fabZ.
28. trans-Hexadec-2-enoyl-[acp] <=> Hexadecanoyl-[acp]. Hexadecanoyl-[acp] + NAD+ <=> trans-Hexadec-2-enoyl-[acp] + NADH + H+ (R04969, EC 1.3.1.9). Catalysed by enoyl-[acyl-carrier protein] reductase II: H9L19_01215.

Reaction sequence 2 (genes listed for only part of it)
1. Acetyl-CoA <=> Malonyl-CoA. ATP + Acetyl-CoA + HCO3- <=> ADP + Orthophosphate + Malonyl-CoA (R00742, EC 6.4.1.2). Catalysed by acetyl-CoA carboxylase, biotin carboxylase subunit: accC (H9L19_01185); acetyl-CoA carboxylase carboxyl transferase subunit alpha: H9L19_01175; acetyl-CoA carboxylase carboxyl transferase subunit beta: H9L19_01180; acetyl-CoA carboxylase biotin carboxyl carrier protein: H9L19_01195.
2. Malonyl-CoA => Malonyl-[acyl-carrier protein]. Malonyl-CoA + Acyl-carrier protein <=> CoA + Malonyl-[acyl-carrier protein] (R01626, EC 2.3.1.39). Catalysed by [acyl-carrier-protein] S-malonyltransferase: H9L19_01210.
3. From the substrate of step 1: Acetyl-CoA => Acetyl-[acyl-carrier protein]. Reaction R01624. No gene is listed for this step.
4. Acetyl-[acyl-carrier protein] + Malonyl-[acyl-carrier protein] => Acetoacetyl-[acp]. Reaction R04355 (fabF), as in step 1 of reaction sequence 1.
Alternative to steps 3-4: Acetyl-CoA + Malonyl-[acyl-carrier protein] => Acetoacetyl-[acp]. Acetyl-CoA + Malonyl-[acyl-carrier protein] <=> Acetoacetyl-[acp] + CoA + CO2 (R10707, EC 2.3.1.180). Catalysed by 3-oxoacyl-[acyl-carrier-protein] synthase III: H9L19_01225, H9L19_01805.

Further reactions
Acyl-[acyl-carrier protein] + Malonyl-[acyl-carrier protein] => 3-Oxoacyl-[acyl-carrier protein]. Acyl-[acyl-carrier protein] + Malonyl-[acyl-carrier protein] <=> 3-Oxoacyl-[acyl-carrier protein] + CO2 + Acyl-carrier protein (R02768, EC 2.3.1.179). Catalysed by 3-oxoacyl-[acyl-carrier-protein] synthase II: fabF.
3-Oxoacyl-[acyl-carrier protein] <=> (3R)-3-Hydroxyacyl-[acyl-carrier protein]. (3R)-3-Hydroxyacyl-[acyl-carrier protein] + NADP+ <=> 3-Oxoacyl-[acyl-carrier protein] + NADPH + H+ (R02767, EC 1.1.1.100). Catalysed by 3-oxoacyl-[acyl-carrier protein] reductase: H9L19_01205, H9L19_05010.
(3R)-3-Hydroxyacyl-[acyl-carrier protein] <=> trans-2,3-Dehydroacyl-[acyl-carrier protein]. (3R)-3-Hydroxyacyl-[acyl-carrier protein] <=> trans-2,3-Dehydroacyl-[acyl-carrier protein] + H2O (R10208, EC 4.2.1.59). Catalysed by 3-hydroxyacyl-[acyl-carrier-protein] dehydratase: fabZ.
trans-2,3-Dehydroacyl-[acyl-carrier protein] <=> Acyl-[acyl-carrier protein]. Acyl-[acyl-carrier protein] + NAD+ <=> trans-2,3-Dehydroacyl-[acyl-carrier protein] + NADH + H+ (R01403, EC 1.3.1.9). Catalysed by enoyl-[acyl-carrier protein] reductase II: H9L19_01215.
Hexadecanoyl-[acp] + Malonyl-[acyl-carrier protein] => 3-Oxostearoyl-[acp]. Hexadecanoyl-[acp] + Malonyl-[acyl-carrier protein] <=> 3-Oxostearoyl-[acp] + Acyl-carrier protein + CO2 (R07762, EC 2.3.1.179). Catalysed by 3-oxoacyl-[acyl-carrier-protein] synthase II: fabF.
3-Oxostearoyl-[acp] <=> (3R)-3-Hydroxyoctadecanoyl-[acyl-carrier protein]. 3-Oxostearoyl-[acp] + NADPH + H+ <=> (3R)-3-Hydroxyoctadecanoyl-[acyl-carrier protein] + NADP+ (R07763, EC 1.1.1.100). Catalysed by 3-oxoacyl-[acyl-carrier protein] reductase: H9L19_01205, H9L19_05010.
(3R)-3-Hydroxyoctadecanoyl-[acyl-carrier protein] <=> (2E)-Octadecenoyl-[acp]. (3R)-3-Hydroxyoctadecanoyl-[acyl-carrier protein] <=> (2E)-Octadecenoyl-[acp] + H2O (R07764, EC 2.3.1.-, 4.2.1.-). Catalysed by 3-hydroxyacyl-[acyl-carrier-protein] dehydratase: fabZ.
(2E)-Octadecenoyl-[acp] <=> Octadecanoyl-[acyl-carrier protein]. (2E)-Octadecenoyl-[acp] + NADH + H+ <=> Octadecanoyl-[acyl-carrier protein] + NAD+ (R07765, EC 1.3.1.9). Catalysed by enoyl-[acyl-carrier protein] reductase II: H9L19_01215.

Other genes on the map
H9L19_01220: acyl carrier protein [K02078]
acpP (H9L19_07585): acyl carrier protein [K02078]

Name of this pathway: Fatty acid biosynthesis - Weissella diestrammenae
KEGG pathway wdi00061
Class: Metabolism > Lipid metabolism

Modules complete in this genome
Fatty acid biosynthesis, initiation (M00082)
Fatty acid biosynthesis, elongation (M00083)
